Lipoprotein biosynthesis (N-acyl transfer) in Thermus thermophilus HB8

Class: Protein modification. Proteins placed by automatic annotation (unreviewed entries).

Member: apolipoprotein N-acyltransferase (EC 2.3.1.269). Genes: lnt (TTHA0484, Q5SL09)
  N-terminal S-1,2-diacyl-sn-glyceryl-L-cysteinyl-[lipoprotein] + a glycerophospholipid = N-acyl-S-1,2-diacyl-sn-glyceryl-L-cysteinyl-[lipoprotein] + a 2-acyl-sn-glycero-3-phospholipid + H(+) [RHEA:48228]
